Organism: Actinidia chinensis
Source: MapMan bin assignment (PLAZA 5.0)

HRD1 E3 ligase complex (14):
Actinidia01279, Actinidia02148, Actinidia07726, Actinidia09075, Actinidia10840, Actinidia13871, Actinidia14228, Actinidia14411, Actinidia26358, Actinidia29220, Actinidia31513, Actinidia31514, Actinidia35129, Actinidia38706

Substrate extraction (8):
Actinidia13602, Actinidia35792, Actinidia17508, Actinidia05943, Actinidia26925, Actinidia05523, Actinidia39772, Actinidia24978

Substrate processing (5):
Actinidia00497, Actinidia31350, Actinidia05775, Actinidia26244, Actinidia34703

Delivery to (16):
Actinidia10581, Actinidia13664, Actinidia14882, Actinidia16645, Actinidia17381, Actinidia17631, Actinidia18003, Actinidia18268, Actinidia20567, Actinidia22908, Actinidia26299, Actinidia28742, Actinidia30368, Actinidia35679, Actinidia38381, Actinidia38382

MapMan bin: Protein homeostasis > ubiquitin-proteasome system > membrane-associated protein degradation > ER-associated protein degradation (ERAD)
Identifier: 19.2.4.2
Parent bin: Protein homeostasis > ubiquitin-proteasome system > membrane-associated protein degradation
Child terms with annotated genes: Protein homeostasis > ubiquitin-proteasome system > membrane-associated protein degradation > ER-associated protein degradation (ERAD) > HRD1 E3 ubiquitin ligase complex (14); Protein homeostasis > ubiquitin-proteasome system > membrane-associated protein degradation > ER-associated protein degradation (ERAD) > substrate extraction (8); Protein homeostasis > ubiquitin-proteasome system > membrane-associated protein degradation > ER-associated protein degradation (ERAD) > substrate processing (5); Protein homeostasis > ubiquitin-proteasome system > membrane-associated protein degradation > ER-associated protein degradation (ERAD) > delivery to proteasome (16)
